Galactose degradation II

Organism: Humulus lupulus
Source: Plant Reactome R-HLH-1119452; GO: beta-D-galactose catabolic process via UDP-galactose, Leloir pathway (GO:0033499)

Inferred computationally, by protein orthology, from the curated rice pathway; names of forms and residue numbers follow that pathway's proteins.

Part of: Carbohydrate metabolism

Steps, following the curated links (steps without a link are placed after those that make their inputs), forming a cycle whose starting point here is arbitrary:

Reaction 1: UTP--glucose-1-phosphate uridylyltransferase
Reaction: PPi + UDP-Glc → G1P + UTP
Takes place in: cytosol
Catalysed by: HUMLU_hap_002458F_002.g2.t2, UTP:glucose-1-phosphate uridylyltransferase activity (EC 2.7.7.9)
Where:
  UDP-Glc = UDP-alpha-D-glucose(2-)
  G1P = alpha-D-glucose 1-phosphate(2-)
Follows, from another pathway: Phosphoglucomutase (in Starch biosynthesis)
Leads to: step 3, step 2
Leads on, in another pathway, to: Phosphoglucomutase (in Starch biosynthesis); Sucrose-phosphate synthase (in Sucrose biosynthesis)

Reaction 2: UDP-glucose 4-epimerase
Reaction: UDP-Gal → UDP-Glc
Takes place in: cytosol
Catalysed by: Homologues of NAD dependent epimerase/dehydratase family protein (LOC_OS09G15420.1), UDP-glucose 4-epimerase activity (EC 5.1.3.2)
Where:
  UDP-Gal = UDP-alpha-D-galactose(2-)
  Homologues of NAD dependent epimerase/dehydratase family protein (LOC_OS09G15420.1) = any of HUMLU_hap_005139F_003.g5.t1, HUMLU_hap_006304F.g6.t1
Leads to: step 3, step 1, step 4

Reaction 3: Sucrose synthase
Reaction: Fru + UDP-Glc → Suc + UDP
Takes place in: cytosol
Catalysed by: Homologues of sucrose synthase (LOC_OS07G42490.1), sucrose synthase activity (EC 2.4.1.13)
Where:
  Fru = D-fructose
  Suc = sucrose
  Homologues of sucrose synthase (LOC_OS07G42490.1) = any of HUMLU_hap_005210F.g7.t1, HUMLU_hap_010787F.g1.t1, HUMLU_hap_000612F_017.g16.t1
Leads to: step 1

Reaction 4: UDP-glucose 6-dehydrogenase
Reaction: UDP-Glc + H2O + 2 NAD+ → UDP-GlcA + 2 NADH
Takes place in: cytosol
Catalysed by: HUMLU_hap_005892F.g20.t1, UDP-glucose 6-dehydrogenase activity (EC 1.1.1.22)
Where:
  UDP-GlcA = UDP-alpha-D-glucuronate(3-)
Leads on, in another pathway, to: UDP-glucuronate decarboxylase (in UDP-D-xylose biosynthesis)

Reaction 5: Galactokinase
Reaction: ATP + Gal → Gal1P + ADP
Takes place in: cytosol
Catalysed by: HUMLU_hap_000063F_004.g4.t3, galactokinase activity (EC 2.7.1.6)
Where:
  Gal = aldehydo-D-galactose
  Gal1P = alpha-D-galactose 1-phosphate

Participating genes (8): HUMLU_hap_000063F_004.g4.t3, HUMLU_hap_000612F_017.g16.t1, HUMLU_hap_002458F_002.g2.t2, HUMLU_hap_005139F_003.g5.t1, HUMLU_hap_005210F.g7.t1, HUMLU_hap_005892F.g20.t1, HUMLU_hap_006304F.g6.t1, HUMLU_hap_010787F.g1.t1